A KEGG organism pathway
Organism: Bordetella bronchiseptica S798 (Prokaryotes > Bacteria > Betaproteobacteria > Bordetella)
Genes are placed on KEGG's reference pathway by orthology. The organism may not use every step.

Reaction sequence 1:
1. Oxaloacetate => Phosphoenolpyruvate. GTP + Oxaloacetate <=> GDP + Phosphoenolpyruvate + CO2 (R00431, EC 4.1.1.32). Catalysed by phosphoenolpyruvate carboxykinase (GTP): pckG (BBS798_2273). Alternatively: ITP + Oxaloacetate <=> IDP + Phosphoenolpyruvate + CO2 (R00726, EC 4.1.1.32). Catalysed by phosphoenolpyruvate carboxykinase (GTP): pckG.
2. Phosphoenolpyruvate <=> 2-Phospho-D-glycerate. 2-Phospho-D-glycerate <=> Phosphoenolpyruvate + H2O (R00658, EC 4.2.1.11). Catalysed by enolase 1/2/3: eno (BBS798_3483).
3. 2-Phospho-D-glycerate <=> 3-Phospho-D-glycerate (R01518, EC 5.4.2.11). Catalysed by 2,3-bisphosphoglycerate-dependent phosphoglycerate mutase: gpmA (BBS798_0293); 2,3-bisphosphoglycerate-dependent phosphoglycerate mutase: gpmB (BBS798_1411).
4. 3-Phospho-D-glycerate <=> 3-Phospho-D-glyceroyl phosphate. ATP + 3-Phospho-D-glycerate <=> ADP + 3-Phospho-D-glyceroyl phosphate (R01512, EC 2.7.2.3). Catalysed by phosphoglycerate kinase: pgk (BBS798_1344).
5. 3-Phospho-D-glyceroyl phosphate <=> D-Glyceraldehyde 3-phosphate. D-Glyceraldehyde 3-phosphate + Orthophosphate + NAD+ <=> 3-Phospho-D-glyceroyl phosphate + NADH + H+ (R01061, EC 1.2.1.12). Catalysed by glyceraldehyde 3-phosphate dehydrogenase (phosphorylating): gap (BBS798_1343).
6. D-Glyceraldehyde 3-phosphate <=> Glycerone phosphate (R01015, EC 5.3.1.1). Catalysed by triosephosphate isomerase (TIM): tpiA (BBS798_3656).
7. Glycerone phosphate + D-Glyceraldehyde 3-phosphate <=> D-Fructose 1,6-bisphosphate. D-Fructose 1,6-bisphosphate <=> Glycerone phosphate + D-Glyceraldehyde 3-phosphate (R01068, EC 4.1.2.13). Catalysed by fructose-bisphosphate aldolase, class II: fba (BBS798_1370).
8. D-Fructose 1,6-bisphosphate => D-Fructose 6-phosphate. D-Fructose 1,6-bisphosphate + H2O <=> D-Fructose 6-phosphate + Orthophosphate (R00762, EC 3.1.3.11). Catalysed by fructose-1,6-bisphosphatase I: fbp (BBS798_1830).

Reaction sequence 2:
1. Pyruvate + Thiamin diphosphate => 2-(alpha-Hydroxyethyl)thiamine diphosphate. Pyruvate + Thiamin diphosphate <=> 2-(alpha-Hydroxyethyl)thiamine diphosphate + CO2 (R00014, EC 1.2.4.1). Catalysed by pyruvate dehydrogenase E1 component: aceE (BBS798_2367), aceE (BBS798_3451).
2. 2-(alpha-Hydroxyethyl)thiamine diphosphate + Enzyme N6-(lipoyl)lysine <=> [Dihydrolipoyllysine-residue acetyltransferase] S-acetyldihydrolipoyllysine + Thiamin diphosphate (R03270, EC 1.2.4.1). Catalysed by pyruvate dehydrogenase E1 component: aceE.
3. [Dihydrolipoyllysine-residue acetyltransferase] S-acetyldihydrolipoyllysine <=> Acetyl-CoA + Enzyme N6-(dihydrolipoyl)lysine. Acetyl-CoA + Enzyme N6-(dihydrolipoyl)lysine <=> CoA + [Dihydrolipoyllysine-residue acetyltransferase] S-acetyldihydrolipoyllysine (R02569, EC 2.3.1.12). Catalysed by pyruvate dehydrogenase E2 component (dihydrolipoyllysine-residue acetyltransferase): aceF (BBS798_2368), BBS798_4479.
* Alternative to steps 1-3: Pyruvate => Acetyl-CoA. Pyruvate + CoA + NAD+ <=> Acetyl-CoA + CO2 + NADH + H+ (R00209, EC 1.2.1.104). Catalysed by pyruvate dehydrogenase E1 component: aceE; dihydrolipoyl dehydrogenase: lpdA (BBS798_2369), BBS798_2840, odhL (BBS798_3446), lpdA (BBS798_4471); pyruvate dehydrogenase E2 component (dihydrolipoyllysine-residue acetyltransferase): aceF, BBS798_4479.
4. Enzyme N6-(dihydrolipoyl)lysine <=> Enzyme N6-(lipoyl)lysine. Enzyme N6-(dihydrolipoyl)lysine + NAD+ <=> Enzyme N6-(lipoyl)lysine + NADH + H+ (R07618, EC 1.8.1.4). Catalysed by dihydrolipoyl dehydrogenase: lpdA, BBS798_2840, odhL.

Reaction sequence 3 (genes listed for only part of it):
1. alpha-D-Glucose => alpha-D-Glucose 6-phosphate. Reaction R01786 or R02189 or R09085. No gene is listed for this step.
2. alpha-D-Glucose 6-phosphate <=> D-Fructose 6-phosphate (R13199, EC 5.3.1.9). Catalysed by glucose-6-phosphate isomerase: pgi (BBS798_0857), pgi (BBS798_1702).
3. D-Fructose 6-phosphate => D-Fructose 1,6-bisphosphate. Reaction R00756 or R05805. No gene is listed for this step.
4. D-Fructose 1,6-bisphosphate <=> Glycerone phosphate + D-Glyceraldehyde 3-phosphate. Reaction R01068 (fba), as in step 7 of reaction sequence 1.
5. Glycerone phosphate <=> D-Glyceraldehyde 3-phosphate. Reaction R01015 (tpiA), as in step 6 of reaction sequence 1.
6. D-Glyceraldehyde 3-phosphate <=> 3-Phospho-D-glyceroyl phosphate. Reaction R01061 (gap), as in step 5 of reaction sequence 1.
7. 3-Phospho-D-glyceroyl phosphate <=> 3-Phospho-D-glycerate. Reaction R01512 (pgk), as in step 4 of reaction sequence 1.
8. 3-Phospho-D-glycerate <=> 2-Phospho-D-glycerate. Reaction R01518 (gpmA, gpmB), as in step 3 of reaction sequence 1.
9. 2-Phospho-D-glycerate <=> Phosphoenolpyruvate. Reaction R00658 (eno), as in step 2 of reaction sequence 1.
10. Phosphoenolpyruvate => Pyruvate. ATP + Pyruvate <=> ADP + Phosphoenolpyruvate (R00200, EC 2.7.1.40). Catalysed by pyruvate kinase: pykA (BBS798_3891).

Further reactions:
* alpha-D-Glucose 6-phosphate <=> beta-D-Glucose 6-phosphate (R02739, EC 5.3.1.9). Catalysed by glucose-6-phosphate isomerase: pgi.
* alpha-D-Glucose 6-phosphate <=> beta-D-Fructose 6-phosphate (R02740, EC 5.3.1.9). Catalysed by glucose-6-phosphate isomerase: pgi.
* Pyruvate <=> Phosphoenolpyruvate. ATP + Pyruvate + H2O <=> AMP + Phosphoenolpyruvate + Orthophosphate (R00199, EC 2.7.9.2). Catalysed by pyruvate, water dikinase: ppsA (BBS798_2452).
* Acetyl-CoA => Acetate. ATP + Acetate + CoA <=> ADP + Acetyl-CoA + Orthophosphate (R00229, EC 6.2.1.13). Catalysed by acetate---CoA ligase (ADP-forming) subunit beta: BBS798_0646; acetate---CoA ligase (ADP-forming): BBS798_1535, BBS798_1659, BBS798_4485, BBS798_4584.
* Acetate => Acetyl-CoA. ATP + Acetate + CoA <=> AMP + Diphosphate + Acetyl-CoA (R00235, EC 6.2.1.1). Catalysed by acetyl-CoA synthetase: BBS798_0589, BBS798_1117, BBS798_3474, BBS798_3505.
* Acetaldehyde <=> Acetate. Acetaldehyde + NAD+ + H2O <=> Acetate + NADH + H+ (R00710, EC 1.2.1.3). Catalysed by aldehyde dehydrogenase (NAD+): BBS798_0625, BBS798_0722, BBS798_4743.
* Acetaldehyde <=> Acetate. Acetaldehyde + NADP+ + H2O <=> Acetate + NADPH + H+ (R00711, EC 1.2.1.-). Catalysed by aldehyde dehydrogenase: acoD (BBS798_2228).
* (S)-Lactate <=> Pyruvate. (S)-Lactate + NAD+ <=> Pyruvate + NADH + H+ (R00703, EC 1.1.1.27). Catalysed by L-lactate dehydrogenase: ldh (BBS798_4301).
* Ethanol <=> Acetaldehyde. Ethanol + NAD+ <=> Acetaldehyde + NADH + H+ (R00754, EC 1.1.1.1). Catalysed by S-(hydroxymethyl)glutathione dehydrogenase / alcohol dehydrogenase: adhI (BBS798_4614).
* D-Glucose 1-phosphate <=> alpha-D-Glucose 6-phosphate (R00959, EC 5.4.2.2). Catalysed by phosphomannomutase / phosphoglucomutase: pgm (BBS798_0858), pgm (BBS798_1701).

The pathway described above: Glycolysis / Gluconeogenesis - Bordetella bronchiseptica S798
KEGG pathway bbx00010
Class: Metabolism > Carbohydrate metabolism

Glycolysis is the process of converting glucose into pyruvate and generating small amounts of ATP (energy) and NADH (reducing power). It is a central pathway that produces important precursor metabolites: six-carbon compounds of glucose-6P and fructose-6P and three-carbon compounds of glycerone-P, glyceraldehyde-3P, glycerate-3P, phosphoenolpyruvate, and pyruvate. Acetyl-CoA, another important precursor metabolite, is produced by oxidative decarboxylation of pyruvate. When the enzyme genes of this pathway are examined in completely sequenced genomes, the reaction steps of three-carbon compounds from glycerone-P to pyruvate form a conserved core module, which is found in almost all organisms and which sometimes contains operon structures in bacterial genomes. Gluconeogenesis is a synthesis pathway of glucose from noncarbohydrate precursors. It is essentially a reversal of glycolysis with minor variations of alternative paths.

Modules complete in this genome:
* Glycolysis, core module involving three-carbon compounds (M00002)
* Gluconeogenesis, oxaloacetate => fructose-6P (M00003)
* Pyruvate oxidation, pyruvate => acetyl-CoA (M00307)
